CTP biosynthesis via de novo pathway in Nitrosococcus halophilus Nc 4

Class: Pyrimidine metabolism. Proteins placed by automatic annotation (unreviewed entries).

Sub-pathway: UDP from UMP (UMPK route)
Step 1 of 1: UMP kinase (EC 2.7.4.22). Genes: pyrH (Nhal_2454, D5BVW3)
  UMP + ATP = UDP + ADP [RHEA:24400]

Sub-pathway: CTP from UDP
Step 2 of 2: CTP synthase (glutamine hydrolyzing) (EC 6.3.4.2). Genes: pyrG (Nhal_2677, D5BX70)
  UTP + L-glutamine + ATP + H2O = CTP + L-glutamate + ADP + phosphate + 2 H(+) [RHEA:26426]
  L-glutamine + H2O = L-glutamate + NH4(+) [RHEA:15889]
  UTP + NH4(+) + ATP = CTP + ADP + phosphate + 2 H(+) [RHEA:16597]
